Cellular respiration > oxidative phosphorylation > NADH dehydrogenase complex > non-core modules > beta subcomplex > component NDUFB4
Erigeron canadensis, MapMan bin assignment (PLAZA 5.0)

Identifier: 2.4.1.4.2.4
Parent bin: Cellular respiration > oxidative phosphorylation > NADH dehydrogenase complex > non-core modules > beta subcomplex

Genes assigned to this bin (1):
- ECA240G4690
